DUMP biosynthesis in Mycetocola miduiensis

Class: Pyrimidine metabolism. Proteins placed by automatic annotation (unreviewed entries).

Sub-pathway: dUMP from dCTP
Step 1 of 1: dCTP deaminase (dUMP-forming) (EC 3.5.4.30). Genes: dcd (SAMN05216219_1600, A0A1I5AY59)
  dCTP + 2 H2O = dUMP + NH4(+) + diphosphate [RHEA:19205]

Sub-pathway: dUMP from dCTP (dUTP route)
Step 2 of 2: dUTP diphosphatase (EC 3.6.1.23). Genes: dut (SAMN05216219_2434, A0A1I5CN44)
  dUTP + H2O = dUMP + diphosphate + H(+) [RHEA:10248]
